Pathway: Cytoskeleton in muscle cells - Pieris brassicae (large cabbage white)
KEGG pathway pbx04820
Organism: Pieris brassicae (large cabbage white) (Eukaryotes > Animals > Insects > Lepidoptera)
The steps and any description are KEGG's general ones. This genome's genes are matched to them by orthology.
Class: Cellular Processes > Cell motility

Genes:
123707050: collagen alpha-1(I) chain-like [K19721]
Tsp (123712796): cartilage oligomeric matrix protein [K04659]
123706723: fibrillin-2-like isoform X1 [K23342]
CPR146 (123707332): collagen alpha-5(IV) chain-like isoform X1 [K06237]
Col4a1 (123712633): collagen alpha-1(IV) chain [K06237]
vkg (123712634): collagen alpha-5(IV) chain [K06237]
Sdc (123714103): syndecan isoform X1 [K16336]
123716046: agrin-like isoform X1 [K06254]
mew (123709576): integrin alpha-PS1 isoform X1 [K06583]
mys (123710723): integrin beta-PS [K05719]
rhea (123718408): talin-1 [K06271]
Vinc (123715731): vinculin isoform X1 [K05700]
A1 (123711259): actin, muscle [K05692]
123715420: actin, cytoplasmic A3a [K05692]
123715440: actin-5C [K05692]
Dg (123712721): dystroglycan 1 isoform X1 [K06265]
Scgalpha (123720771): epsilon-sarcoglycan isoform X1 [K27061]
Scgbeta (123718173): uncharacterized protein LOC123718173 [K12566]
123715583: delta-sarcoglycan-like [K12563]
123715654: delta-sarcoglycan-like [K12563]
Syn1 (123720366): beta-1-syntrophin [K24064]
123708862: sodium/potassium-transporting ATPase subunit alpha-like isoform X1 [K01539; EC 7.2.2.13]
123715307: sodium/potassium-transporting ATPase subunit alpha-like [K01539; EC 7.2.2.13]
Atpalpha (123716161): sodium/potassium-transporting ATPase subunit alpha isoform X1 [K01539; EC 7.2.2.13]
123708100: sodium/potassium-transporting ATPase subunit beta-2-like [K01540]
nrv3 (123708101): sodium/potassium-transporting ATPase subunit beta-2-like [K01540]
123708102: sodium/potassium-transporting ATPase subunit beta-2-like [K01540]
123708871: sodium/potassium-transporting ATPase subunit beta-2-like [K01540]
123712045: sodium/potassium-transporting ATPase subunit beta-1-like [K01540]
alpha-Spec (123708765): spectrin alpha chain isoform X1 [K06114]
beta-Spec (123714691): spectrin beta chain isoform X1 [K06115]
kst (123717967): spectrin beta chain, non-erythrocytic 1 isoform X1 [K06115]
Mlp60A (123715786): muscle LIM protein Mlp84B isoform X1 [K09377]
Mhc (123710486): myosin heavy chain, muscle isoform X1 [K17751]
zip (123711927): myosin heavy chain, non-muscle isoform X1 [K10352]
TpnT (123711285): troponin T, skeletal muscle isoform X1 [K12046]
Tm1 (123706775): tropomyosin-1 isoform X1 [K10373]
Tm2 (123706857): tropomyosin-1 [K10373]
123718958: titin isoform X1 [K12567; EC 2.7.11.1]
cpa (123715581): F-actin-capping protein subunit alpha [K10364]
cpb (123713702): F-actin-capping protein subunit beta [K10365]
tmod (123711121): tropomodulin-1 isoform X1 [K10370]
Frl (123709718): formin-like protein isoform X1 [K23957]
form3 (123709286): inverted formin-2 [K23958]
DAAM (123720347): disheveled-associated activator of morphogenesis 1 isoform X1 [K04512]
dia (123716971): protein diaphanous isoform X1 [K05741]
Eno (123710068): enolase [K01689; EC 4.2.1.11]
123718387: enolase-like [K01689; EC 4.2.1.11]
123714802: ankyrin-2-like [K09255]
123714971: ankyrin-1-like isoform X1 [K09255]
123718450: AMP deaminase 2 isoform X1 [K01490; EC 3.5.4.6]
123720865: AMP deaminase 2-like [K01490; EC 3.5.4.6]
Msp300 (123709073): nesprin-1 isoform X1 [K19326]
Tmem43 (123717757): transmembrane protein 43 homolog [K27488]
123716369: lamin-C-like [K07611]
